A KEGG organism pathway
Organism: Gordonia phthalatica (Prokaryotes > Bacteria > Actinomycetota > Gordonia)
Genes are placed on KEGG's reference pathway by orthology. The organism may not use every step.
Only part of this genome's gene assignments is listed here.

## Reaction sequence 1 (genes listed for only part of it)
(1) 5-Phospho-alpha-D-ribose 1-diphosphate <=> 1-(5-Phospho-D-ribosyl)-ATP. 1-(5-Phospho-D-ribosyl)-ATP + Diphosphate <=> ATP + 5-Phospho-alpha-D-ribose 1-diphosphate (R01071, EC 2.4.2.17). Catalysed by ATP phosphoribosyltransferase: ACH46_10450.
(2) 1-(5-Phospho-D-ribosyl)-ATP => Phosphoribosyl-AMP. 1-(5-Phospho-D-ribosyl)-ATP + H2O <=> Phosphoribosyl-AMP + Diphosphate (R04035, EC 3.6.1.31). Catalysed by phosphoribosyl-ATP pyrophosphohydrolase: hisE (ACH46_10445).
(3) Phosphoribosyl-AMP => 5-(5-Phospho-D-ribosylaminoformimino)-1-(5-phosphoribosyl)-imidazole-4-carboxamide. Reaction R04037.
(4) 5-(5-Phospho-D-ribosylaminoformimino)-1-(5-phosphoribosyl)-imidazole-4-carboxamide => N-(5'-Phospho-D-1'-ribulosylformimino)-5-amino-1-(5''-phospho-D-ribosyl)-4-imidazolecarboxamide. Reaction R04640.
(5) N-(5'-Phospho-D-1'-ribulosylformimino)-5-amino-1-(5''-phospho-D-ribosyl)-4-imidazolecarboxamide => D-erythro-1-(Imidazol-4-yl)glycerol 3-phosphate. Reaction R04558.
(6) D-erythro-1-(Imidazol-4-yl)glycerol 3-phosphate => 3-(Imidazol-4-yl)-2-oxopropyl phosphate. Reaction R03457.
(7) 3-(Imidazol-4-yl)-2-oxopropyl phosphate <=> L-Histidinol phosphate. L-Histidinol phosphate + 2-Oxoglutarate <=> 3-(Imidazol-4-yl)-2-oxopropyl phosphate + L-Glutamate (R03243, EC 2.6.1.9). Catalysed by histidinol-phosphate aminotransferase: ACH46_01520, ACH46_12230, ACH46_12920.
(8) L-Histidinol phosphate => L-Histidinol. Reaction R03013.
(9) L-Histidinol => L-Histidinal. L-Histidinol + NAD+ <=> L-Histidinal + NADH + H+ (R03012, EC 1.1.1.23). Catalysed by histidinol dehydrogenase: ACH46_12235.
(10) L-Histidinal => L-Histidine. L-Histidinal + H2O + NAD+ <=> L-Histidine + NADH + H+ (R01163, EC 1.1.1.23). Catalysed by histidinol dehydrogenase: ACH46_12235.

## Further reactions
Imidazole-4-acetaldehyde => Imidazole-4-acetate. Imidazole-4-acetaldehyde + NAD+ + H2O <=> Imidazole-4-acetate + NADH + H+ (R04065, EC 1.2.1.3). Catalysed by aldehyde dehydrogenase (NAD+): ACH46_00305, ACH46_00390, ACH46_16335, ACH46_17310.

The pathway described above: Histidine metabolism - Gordonia phthalatica
KEGG pathway goq00340
Class: Metabolism > Amino acid metabolism

## Modules complete in this genome
Histidine biosynthesis, PRPP => histidine (M00026)
